Organism: Ferrimonas aestuarii. Proteins placed by automatic annotation (unreviewed entries).

Sub-pathway: (4-hydroxyphenyl)pyruvate from prephenate (NAD(+) route)
Step 1 of 1: prephenate dehydrogenase (EC 1.3.1.12); chorismate mutase (EC 5.4.99.5). Genes: tyrA (FCL42_08990, A0A4U1BN35)
  prephenate + NAD(+) = 3-(4-hydroxyphenyl)pyruvate + CO2 + NADH [RHEA:13869]
  chorismate = prephenate [RHEA:13897]

Pathway: L-tyrosine biosynthesis (amino-acid biosynthesis) in Ferrimonas aestuarii.
